Organism: Patagioenas fasciata monilis. Proteins placed by automatic annotation (unreviewed entries).

Other members. Genes: PAPSS1 (AV530_011890, A0A1V4JU19), PAPSS2 (AV530_001632, A0A1V4K4X7)

Pathway: sulfate assimilation (sulfur metabolism) in Patagioenas fasciata monilis.
